N(7)-methylguanine-tRNA biosynthesis in Streptomyces himastatinicus ATCC 53653

Class: tRNA modification. Proteins placed by automatic annotation (unreviewed entries).

Member: tRNA (guanine(46)-N(7))-methyltransferase (EC 2.1.1.33). Genes: trmB (SSOG_04066, D9WUB7)
  guanosine(46) in tRNA + S-adenosyl-L-methionine = N(7)-methylguanosine(46) in tRNA + S-adenosyl-L-homocysteine [RHEA:42708]
